Nitrogen metabolism in Isobaculum melis DSM 13760
Subsystem of EMBL GEMs Isobaculum melis DSM 13760, a genome-scale metabolic model of Isobaculum melis DSM 13760. It holds 3 reactions and 5 genes.
The model file names no subsystems; reactions are grouped by the subsystem or pathway that their identifiers have in BiGG, VMH, KEGG or MetaCyc, so a group may be only a fragment of its pathway.

- Allantoin + H2O -> Allantoate + H+ in the cytosol. Allantoinase (EC 3.5.2.5), encoded by WP_092653800.1.
- ATP + CO2 + Ammonium <-> ADP + Carbamoyl phosphate + 2 H+ in the cytosol. Carbamate kinase (EC 2.7.2.2), encoded by WP_092649188.1 or WP_092649301.1 or WP_092649900.1.
- 2 H+ + H2O + (-)-Ureidoglycolate -> CO2 + Glyoxylate + 2 Ammonium in the cytosol. Ureidoglycolate hydrolase (EC 3.5.3.19), encoded by WP_092649305.1.

Genes: WP_092653800.1, WP_092649188.1, WP_092649301.1, WP_092649900.1, WP_092649305.1